Organism: Saccharomonospora amisosensis. Proteins placed by automatic annotation (unreviewed entries).

Sub-pathway: 2-hydroxy-3-oxobutyl phosphate from D-ribulose 5-phosphate
Step 1 of 1: 3,4-dihydroxy-2-butanone-4-phosphate synthase (EC 4.1.99.12); GTP cyclohydrolase II (EC 3.5.4.25). Genes: ribBA (FHU38_002045, A0A7X5UPF9), ribBA (FHU38_000075, A0A7X5ZNR3)
  D-ribulose 5-phosphate = (2S)-2-hydroxy-3-oxobutyl phosphate + formate + H(+) [RHEA:18457]
  GTP + 4 H2O = 2,5-diamino-6-hydroxy-4-(5-phosphoribosylamino)-pyrimidine + formate + 2 phosphate + 3 H(+) [RHEA:23704]

Sub-pathway: 5-amino-6-(D-ribitylamino)uracil from GTP
Step 2 of 4: diaminohydroxyphosphoribosylaminopyrimidine deaminase (EC 3.5.4.26); 5-amino-6-(5-phosphoribosylamino)uracil reductase (EC 1.1.1.193). Genes: FHU38_002043 (A0A7X5UQ68)
  2,5-diamino-6-hydroxy-4-(5-phosphoribosylamino)-pyrimidine + H2O + H(+) = 5-amino-6-(5-phospho-D-ribosylamino)uracil + NH4(+) [RHEA:21868]
  5-amino-6-(5-phospho-D-ribitylamino)uracil + NADP(+) = 5-amino-6-(5-phospho-D-ribosylamino)uracil + NADPH + H(+) [RHEA:17845]

Sub-pathway: riboflavin from 2-hydroxy-3-oxobutyl phosphate and 5-amino-6-(D-ribitylamino)uracil
Step 1 of 2: 6,7-dimethyl-8-ribityllumazine synthase (EC 2.5.1.78). Genes: ribH (FHU38_002046, A0A7X5UPA3)
  (2S)-2-hydroxy-3-oxobutyl phosphate + 5-amino-6-(D-ribitylamino)uracil = 6,7-dimethyl-8-(1-D-ribityl)lumazine + phosphate + 2 H2O + H(+) [RHEA:26152]

Pathway: riboflavin biosynthesis (cofactor biosynthesis) in Saccharomonospora amisosensis.
